Urea degradation in Arthrobacter livingstonensis

Class: Nitrogen metabolism. Proteins placed by automatic annotation (unreviewed entries).

Sub-pathway: CO(2) and NH(3) from urea (urease route)
Step 1 of 1: urease (EC 3.5.1.5). Genes: ureC (CVV68_20470, A0A2V5L1I3), ureB (CVV68_20465, A0A2V5LQH5), ureA (CVV68_20460, A0A2V5LT13)
  urea + 2 H2O + H(+) = hydrogencarbonate + 2 NH4(+) [RHEA:20557]
